MapMan bin: protein > synthesis > ribosomal protein > eukaryotic
Species: Physcomitrium patens
Database: MapMan bin assignment (MapMan 3, cosmoss V1.6)
Identifier: 29.2.1.2
Parent bin: protein > synthesis > ribosomal protein
Child terms with annotated genes: protein > synthesis > ribosomal protein > eukaryotic > 40S subunit (172); protein > synthesis > ribosomal protein > eukaryotic > 60S subunit (295)

protein > synthesis > ribosomal protein > eukaryotic > 40S subunit (172):
Pp1s290_44V6.1, Pp1s17_306V6.1, Pp1s45_88V6.1, Pp1s427_37V6.1, Pp1s306_29V6.1, Pp1s91_124V6.1, Pp1s59_199V6.1, Pp1s37_112V6.1, Pp1s41_71V6.2, Pp1s13_236V6.1, Pp1s38_194V6.2, Pp1s264_73V6.1, Pp1s14_31V6.1, Pp1s215_71V6.1, Pp1s135_33V6.1, Pp1s67_261V6.1, Pp1s242_94V6.1, Pp1s287_34V6.1, Pp1s10_385V6.1, Pp1s257_105V6.1, Pp1s34_107V6.1, Pp1s253_7V6.1, Pp1s31_322V6.1, Pp1s76_75V6.1, Pp1s22_155V6.1,
Pp1s48_103V6.1, Pp1s79_7V6.1, Pp1s271_9V6.1, Pp1s97_259V6.1, Pp1s59_8V6.1, Pp1s14_433V6.1, Pp1s311_33V6.1, Pp1s97_272V6.1, Pp1s39_422V6.2, Pp1s95_87V6.1, Pp1s17_377V6.1, Pp1s39_422V6.1, Pp1s400_15V6.1, Pp1s404_26V6.1, Pp1s22_171V6.1, Pp1s25_156V6.1, Pp1s365_30V6.1, Pp1s17_304V6.2, Pp1s228_28V6.1, Pp1s114_146V6.1, Pp1s400_33V6.1, Pp1s219_50V6.1, Pp1s223_96V6.1, Pp1s2_298V6.1, Pp1s13_410V6.1,
Pp1s47_42V6.1, Pp1s179_13V6.1, Pp1s287_20V6.1, Pp1s21_4V6.1, Pp1s54_123V6.1, Pp1s79_58V6.1, Pp1s36_84V6.1, Pp1s2_290V6.1, Pp1s279_27V6.1, Pp1s41_146V6.1, Pp1s2_16V6.1, Pp1s73_165V6.1, Pp1s46_183V6.1, Pp1s292_14V6.1, Pp1s209_48V6.1, Pp1s80_113V6.1, Pp1s7_453V6.1, Pp1s375_10V6.2, Pp1s41_94V6.1, Pp1s41_71V6.1, Pp1s372_10V6.1, Pp1s454_3V6.1, Pp1s313_15V6.1, Pp1s194_130V6.1, Pp1s47_40V6.1,
Pp1s204_49V6.1, Pp1s253_38V6.1, Pp1s197_65V6.1, Pp1s115_101V6.1, Pp1s72_222V6.2, Pp1s169_19V6.1, Pp1s152_7V6.1, Pp1s34_111V6.1, Pp1s30_89V6.1, Pp1s13_40V6.1, Pp1s63_161V6.1, Pp1s119_107V6.1, Pp1s26_213V6.1, Pp1s26_289V6.1, Pp1s80_109V6.1, Pp1s41_94V6.2, Pp1s59_8V6.2, Pp1s134_167V6.1, Pp1s165_39V6.1, Pp1s39_130V6.1, Pp1s27_345V6.1, Pp1s450_9V6.1, Pp1s56_39V6.1, Pp1s375_10V6.1, Pp1s39_422V6.3,
Pp1s282_25V6.1, Pp1s72_222V6.1, Pp1s163_18V6.1, Pp1s61_268V6.1, Pp1s46_147V6.1, Pp1s209_46V6.1, Pp1s409_45V6.1, Pp1s316_6V6.1, Pp1s174_49V6.1, Pp1s39_287V6.1, Pp1s56_52V6.1, Pp1s372_2V6.1, Pp1s91_122V6.1, Pp1s13_413V6.1, Pp1s253_37V6.1, Pp1s59_5V6.1, Pp1s18_236V6.1, Pp1s92_47V6.1, Pp1s281_7V6.1, Pp1s92_45V6.1, Pp1s81_172V6.1, Pp1s21_269V6.1, Pp1s43_46V6.1, Pp1s164_64V6.1, Pp1s179_15V6.1,
Pp1s127_74V6.1, Pp1s21_363V6.1, Pp1s10_32V6.1, Pp1s80_120V6.1, Pp1s184_64V6.1, Pp1s54_217V6.1, Pp1s29_222V6.1, Pp1s270_77V6.1, Pp1s49_260V6.1, Pp1s255_28V6.1, Pp1s17_304V6.1, Pp1s215_81V6.1, Pp1s92_47V6.2, Pp1s114_143V6.1, Pp1s223_73V6.1, Pp1s61_209V6.1, Pp1s38_194V6.1, Pp1s223_95V6.2, Pp1s136_220V6.1, Pp1s10_190V6.1, Pp1s101_208V6.1, Pp1s136_175V6.1, Pp1s283_53V6.1, Pp1s98_182V6.1, Pp1s450_3V6.1,
Pp1s227_85V6.1, Pp1s173_16V6.1, Pp1s19_118V6.1, Pp1s58_94V6.1, Pp1s39_286V6.1, Pp1s15_29V6.1, Pp1s223_95V6.1, Pp1s274_5V6.1, Pp1s21_362V6.1, Pp1s225_61V6.1, Pp1s84_153V6.1, Pp1s311_33V6.2, Pp1s1_304V6.1, Pp1s51_307V6.1, Pp1s31_178V6.1, Pp1s411_32V6.1, Pp1s461_1V6.1, Pp1s271_98V6.1, Pp1s426_18V6.1, Pp1s59_133V6.1, Pp1s199_17V6.1, Pp1s14_438V6.1

protein > synthesis > ribosomal protein > eukaryotic > 60S subunit (295):
Pp1s330_36V6.3, Pp1s154_131V6.1, Pp1s22_326V6.2, Pp1s241_60V6.1, Pp1s83_247V6.2, Pp1s447_11V6.2, Pp1s97_78V6.2, Pp1s38_269V6.1, Pp1s74_73V6.1, Pp1s34_445V6.1, Pp1s347_24V6.1, Pp1s364_3V6.1, Pp1s438_20V6.1, Pp1s235_118V6.1, Pp1s32_16V6.1, Pp1s83_174V6.1, Pp1s371_31V6.3, Pp1s133_93V6.1, Pp1s49_284V6.1, Pp1s63_123V6.1, Pp1s288_10V6.1, Pp1s13_138V6.1, Pp1s30_365V6.1, Pp1s1_549V6.1, Pp1s37_339V6.1,
Pp1s2_667V6.1, Pp1s304_9V6.1, Pp1s65_24V6.1, Pp1s30_44V6.1, Pp1s280_63V6.1, Pp1s28_131V6.1, Pp1s90_23V6.1, Pp1s243_40V6.2, Pp1s106_167V6.1, Pp1s121_144V6.1, Pp1s40_305V6.1, Pp1s330_45V6.1, Pp1s114_79V6.1, Pp1s2_233V6.1, Pp1s77_266V6.1, Pp1s46_72V6.1, Pp1s41_304V6.1, Pp1s335_31V6.2, Pp1s343_39V6.1, Pp1s98_19V6.1, Pp1s222_87V6.1, Pp1s45_191V6.1, Pp1s40_305V6.2, Pp1s50_55V6.1, Pp1s81_57V6.1,
Pp1s1_780V6.1, Pp1s59_51V6.1, Pp1s536_8V6.1, Pp1s28_10V6.1, Pp1s2_667V6.2, Pp1s5_366V6.1, Pp1s58_102V6.1, Pp1s80_110V6.1, Pp1s47_274V6.2, Pp1s7_369V6.1, Pp1s75_223V6.1, Pp1s18_113V6.1, Pp1s582_3V6.1, Pp1s39_424V6.1, Pp1s126_52V6.1, Pp1s101_74V6.2, Pp1s45_64V6.1, Pp1s11_173V6.1, Pp1s371_31V6.2, Pp1s39_81V6.1, Pp1s16_112V6.1, Pp1s58_38V6.1, Pp1s7_390V6.1, Pp1s84_96V6.1, Pp1s39_288V6.1,
Pp1s39_288V6.2, Pp1s391_22V6.1, Pp1s91_30V6.1, Pp1s91_27V6.1, Pp1s13_142V6.4, Pp1s37_247V6.1, Pp1s6_198V6.1, Pp1s97_74V6.1, Pp1s57_180V6.1, Pp1s73_232V6.1, Pp1s56_243V6.1, Pp1s211_31V6.1, Pp1s101_218V6.1, Pp1s120_90V6.1, Pp1s83_116V6.1, Pp1s327_43V6.1, Pp1s74_148V6.1, Pp1s47_274V6.1, Pp1s242_7V6.1, Pp1s138_118V6.1, Pp1s4_178V6.1, Pp1s427_1V6.1, Pp1s38_376V6.2, Pp1s135_94V6.1, Pp1s14_191V6.1,
Pp1s22_214V6.1, Pp1s283_20V6.1, Pp1s152_141V6.1, Pp1s2_197V6.1, Pp1s14_289V6.1, Pp1s140_99V6.1, Pp1s35_41V6.1, Pp1s505_8V6.1, Pp1s146_96V6.1, Pp1s138_84V6.1, Pp1s101_10V6.1, Pp1s21_106V6.1, Pp1s21_165V6.1, Pp1s77_207V6.1, Pp1s46_212V6.1, Pp1s21_390V6.1, Pp1s39_344V6.1, Pp1s37_247V6.2, Pp1s184_111V6.1, Pp1s1_348V6.1, Pp1s409_34V6.1, Pp1s28_306V6.1, Pp1s239_32V6.1, Pp1s459_9V6.3, Pp1s83_247V6.1,
Pp1s447_11V6.1, Pp1s39_76V6.1, Pp1s18_121V6.1, Pp1s6118_1V6.1, Pp1s330_36V6.2, Pp1s62_133V6.1, Pp1s79_157V6.1, Pp1s30_261V6.1, Pp1s431_4V6.1, Pp1s40_7V6.1, Pp1s52_116V6.1, Pp1s1_489V6.1, Pp1s79_253V6.1, Pp1s333_9V6.1, Pp1s98_65V6.1, Pp1s61_123V6.1, Pp1s134_153V6.1, Pp1s68_114V6.1, Pp1s97_115V6.1, Pp1s13_391V6.1, Pp1s79_253V6.3, Pp1s38_196V6.1, Pp1s91_107V6.1, Pp1s298_23V6.1, Pp1s239_32V6.2,
Pp1s7_364V6.1, Pp1s38_329V6.1, Pp1s104_75V6.1, Pp1s76_47V6.1, Pp1s43_13V6.1, Pp1s28_131V6.2, Pp1s79_255V6.1, Pp1s582_5V6.1, Pp1s165_40V6.1, Pp1s104_128V6.1, Pp1s44_13V6.1, Pp1s22_326V6.1, Pp1s347_24V6.2, Pp1s6_426V6.1, Pp1s61_123V6.2, Pp1s280_55V6.1, Pp1s227_122V6.1, Pp1s91_111V6.1, Pp1s180_116V6.1, Pp1s265_52V6.1, Pp1s83_87V6.1, Pp1s50_102V6.1, Pp1s40_297V6.1, Pp1s102_67V6.1, Pp1s100_221V6.1,
Pp1s101_74V6.1, Pp1s67_172V6.1, Pp1s60_272V6.1, Pp1s126_112V6.2, Pp1s79_253V6.2, Pp1s13_142V6.3, Pp1s22_212V6.1, Pp1s10_210V6.1, Pp1s41_251V6.1, Pp1s54_157V6.1, Pp1s50_89V6.1, Pp1s28_15V6.1, Pp1s10_102V6.1, Pp1s174_48V6.1, Pp1s3_512V6.1, Pp1s76_74V6.1, Pp1s200_25V6.1, Pp1s2_268V6.1, Pp1s149_35V6.1, Pp1s78_212V6.1, Pp1s221_49V6.1, Pp1s154_134V6.1, Pp1s115_63V6.1, Pp1s438_20V6.2, Pp1s97_78V6.1,
Pp1s159_155V6.1, Pp1s84_102V6.1, Pp1s22_94V6.1, Pp1s347_31V6.1, Pp1s56_243V6.2, Pp1s475_18V6.1, Pp1s65_29V6.1, Pp1s459_9V6.1, Pp1s15_152V6.1, Pp1s371_31V6.1, Pp1s34_305V6.1, Pp1s58_102V6.2, Pp1s45_11V6.1, Pp1s62_136V6.1, Pp1s69_191V6.1, Pp1s56_243V6.3, Pp1s2_289V6.1, Pp1s268_35V6.1, Pp1s266_20V6.1, Pp1s334_38V6.1, Pp1s126_115V6.1, Pp1s28_10V6.2, Pp1s280_69V6.1, Pp1s73_232V6.2, Pp1s83_173V6.1,
Pp1s13_142V6.2, Pp1s68_115V6.1, Pp1s44_229V6.1, Pp1s38_376V6.1, Pp1s5_178V6.1, Pp1s243_40V6.1, Pp1s2_415V6.1, Pp1s74_193V6.2, Pp1s30_298V6.1, Pp1s138_84V6.2, Pp1s38_329V6.2, Pp1s284_11V6.1, Pp1s134_151V6.1, Pp1s152_152V6.1, Pp1s459_9V6.2, Pp1s34_345V6.1, Pp1s57_72V6.1, Pp1s38_61V6.1, Pp1s154_116V6.1, Pp1s28_307V6.1, Pp1s58_106V6.1, Pp1s2_655V6.1, Pp1s536_8V6.2, Pp1s249_65V6.1, Pp1s47_277V6.1,
Pp1s102_133V6.1, Pp1s10_369V6.1, Pp1s89_150V6.1, Pp1s457_15V6.1, Pp1s38_288V6.1, Pp1s2_412V6.1, Pp1s459_11V6.1, Pp1s164_98V6.1, Pp1s249_85V6.1, Pp1s14_193V6.1, Pp1s59_122V6.1, Pp1s107_181V6.1, Pp1s330_36V6.1, Pp1s400_20V6.1, Pp1s34_151V6.1, Pp1s13_142V6.1, Pp1s3_375V6.1, Pp1s74_193V6.1, Pp1s28_42V6.1, Pp1s268_15V6.1, Pp1s8_10V6.1, Pp1s302_25V6.1, Pp1s298_23V6.2, Pp1s39_364V6.1, Pp1s37_336V6.1,
Pp1s200_49V6.1, Pp1s149_30V6.1, Pp1s58_149V6.1, Pp1s3_445V6.1, Pp1s126_112V6.1, Pp1s505_19V6.1, Pp1s126_115V6.2, Pp1s37_66V6.1, Pp1s2_242V6.1, Pp1s163_37V6.1, Pp1s22_76V6.1, Pp1s98_65V6.2, Pp1s144_37V6.1, Pp1s60_271V6.1, Pp1s63_162V6.1, Pp1s364_56V6.1, Pp1s335_31V6.1, Pp1s167_19V6.1, Pp1s24_197V6.1, Pp1s152_133V6.1
